S-adenosyl-L-methionine biosynthesis in Bifidobacterium mellis

Class: Amino-acid biosynthesis. Proteins placed by automatic annotation (unreviewed entries).

Sub-pathway: S-adenosyl-L-methionine from L-methionine
Step 1 of 1: methionine adenosyltransferase (EC 2.5.1.6). Genes: metK (JF70_10670, A0A0F4KWG4)
  L-methionine + ATP + H2O = S-adenosyl-L-methionine + phosphate + diphosphate [RHEA:21080]
